Organism: Rhizobium grahamii CCGE 502. Proteins placed by automatic annotation (unreviewed entries).

Member: D-alanine--D-alanine ligase (EC 6.3.2.4). Genes: ddl (RGCCGE502_12464, S3HHY2)
  2 D-alanine + ATP = D-alanyl-D-alanine + ADP + phosphate + H(+) [RHEA:11224]
Member: UDP-N-acetylmuramate dehydrogenase (EC 1.3.1.98). Genes: murB (RGCCGE502_12474, S3HFT7)
  UDP-N-acetyl-alpha-D-muramate + NADP(+) = UDP-N-acetyl-3-O-(1-carboxyvinyl)-alpha-D-glucosamine + NADPH + H(+) [RHEA:12248]
Member: glutamate racemase (EC 5.1.1.3). Genes: murI (RGCCGE502_10571, S3HHA9)
  L-glutamate = D-glutamate [RHEA:12813]
Member: UDP-N-acetylmuramoyl-L-alanine--D-glutamate ligase (EC 6.3.2.9). Genes: murD (RGCCGE502_12494, S3HX47)
  UDP-N-acetyl-alpha-D-muramoyl-L-alanine + D-glutamate + ATP = UDP-N-acetyl-alpha-D-muramoyl-L-alanyl-D-glutamate + ADP + phosphate + H(+) [RHEA:16429]
Member: UDP-N-acetylglucosamine 1-carboxyvinyltransferase (EC 2.5.1.7). Genes: murA (RGCCGE502_03097, S3HNW4)
  phosphoenolpyruvate + UDP-N-acetyl-alpha-D-glucosamine = UDP-N-acetyl-3-O-(1-carboxyvinyl)-alpha-D-glucosamine + phosphate [RHEA:18681]
Member: UDP-N-acetylmuramate--L-alanine ligase (EC 6.3.2.8). Genes: murC (RGCCGE502_12479, S3IFC7)
  UDP-N-acetyl-alpha-D-muramate + L-alanine + ATP = UDP-N-acetyl-alpha-D-muramoyl-L-alanine + ADP + phosphate + H(+) [RHEA:23372]
Member: UDP-N-acetylmuramoyl-L-alanyl-D-glutamate--2,6-diaminopimelate ligase (EC 6.3.2.13). Genes: murE (RGCCGE502_12509, S3HG47)
  UDP-N-acetyl-alpha-D-muramoyl-L-alanyl-D-glutamate + meso-2,6-diaminopimelate + ATP = UDP-N-acetyl-alpha-D-muramoyl-L-alanyl-gamma-D-glutamyl-meso-2,6-diaminopimelate + ADP + phosphate + H(+) [RHEA:23676]
Member: peptidoglycan glycosyltransferase (EC 2.4.99.28). Genes: mtgA (RGCCGE502_24005, S3HBJ9), RGCCGE502_19270 (S3HEM4), RGCCGE502_07344 (S3HKS5), RGCCGE502_01321 (S3HLY7), RGCCGE502_06029 (S3I1A9), RGCCGE502_27673 (S3I676)
  [GlcNAc-(1->4)-Mur2Ac(oyl-L-Ala-gamma-D-Glu-L-Lys-D-Ala-D-Ala)](n)-di-trans,octa-cis-undecaprenyl diphosphate + beta-D-GlcNAc-(1->4)-Mur2Ac(oyl-L-Ala-gamma-D-Glu-L-Lys-D-Ala-D-Ala)-di-trans,octa-cis-undecaprenyl diphosphate = [GlcNAc-(1->4)-Mur2Ac(oyl-L-Ala-gamma-D-Glu-L-Lys-D-Ala-D-Ala)](n+1)-di-trans,octa-cis-undecaprenyl diphosphate + di-trans,octa-cis-undecaprenyl diphosphate + H(+) [RHEA:23708]
Member: UDP-N-acetylmuramoyl-tripeptide--D-alanyl-D-alanine ligase (EC 6.3.2.10). Genes: murF (RGCCGE502_12504, S3IFD1)
  D-alanyl-D-alanine + UDP-N-acetyl-alpha-D-muramoyl-L-alanyl-gamma-D-glutamyl-meso-2,6-diaminopimelate + ATP = UDP-N-acetyl-alpha-D-muramoyl-L-alanyl-gamma-D-glutamyl-meso-2,6-diaminopimeloyl-D-alanyl-D-alanine + ADP + phosphate + H(+) [RHEA:28374]
Member: phospho-N-acetylmuramoyl-pentapeptide-transferase (EC 2.7.8.13). Genes: mraY (RGCCGE502_12499, S3HFU1)
  UDP-N-acetyl-alpha-D-muramoyl-L-alanyl-gamma-D-glutamyl-meso-2,6-diaminopimeloyl-D-alanyl-D-alanine + di-trans,octa-cis-undecaprenyl phosphate = di-trans,octa-cis-undecaprenyl diphospho-N-acetyl-alpha-D-muramoyl-L-alanyl-D-glutamyl-meso-2,6-diaminopimeloyl-D-alanyl-D-alanine + UMP [RHEA:28386]
Member: undecaprenyldiphospho-muramoylpentapeptide beta-N-acetylglucosaminyltransferase (EC 2.4.1.227). Genes: murG (RGCCGE502_12484, S3HG43)
  di-trans,octa-cis-undecaprenyl diphospho-N-acetyl-alpha-D-muramoyl-L-alanyl-D-glutamyl-meso-2,6-diaminopimeloyl-D-alanyl-D-alanine + UDP-N-acetyl-alpha-D-glucosamine = di-trans,octa-cis-undecaprenyl diphospho-[N-acetyl-alpha-D-glucosaminyl-(1->4)]-N-acetyl-alpha-D-muramoyl-L-alanyl-D-glutamyl-meso-2,6-diaminopimeloyl-D-alanyl-D-alanine + UDP + H(+) [RHEA:31227]
Other members. Genes: RGCCGE502_29778 (S3H7A2), RGCCGE502_24813 (S3H9N4), RGCCGE502_23610 (S3HCJ0), RGCCGE502_19910 (S3HEE9), RGCCGE502_12664 (S3HI25), RGCCGE502_09490 (S3HIT2), RGCCGE502_10801 (S3HJK7), RGCCGE502_05395 (S3HL87), RGCCGE502_03992 (S3HLU3), murJ (RGCCGE502_02116, S3HMD0), RGCCGE502_24923 (S3HP99), RGCCGE502_18385 (S3HTX3), RGCCGE502_07931 (S3I0Y0), RGCCGE502_30767 (S3I3B7), RGCCGE502_26747 (S3I6B9), RGCCGE502_22140 (S3I8B5), RGCCGE502_22565 (S3I8M4), RGCCGE502_07164 (S3IK85), RGCCGE502_05400 (S3ILD2), RGCCGE502_03997 (S3IM84)

Pathway: peptidoglycan biosynthesis (cell wall biogenesis) in Rhizobium grahamii CCGE 502.
